2041044.6 (emmamglass/ProbioticsAndWomensHealth): Purine metabolism
Organism: Eubacterium maltosivorans
69 reactions and 116 genes.
The model file names no subsystems; reactions are grouped by the subsystem or pathway that their identifiers have in BiGG, VMH, KEGG or MetaCyc, so a group may be only a fragment of its pathway.
Identifiers like gpa:GPA_27650 are KEGG genes, often of other species, which seem to stand in for this genome's matching genes.

- H2O + AMP → Adenosine + Phosphate in the cytosol. 5'-Nucleotidase (EC 3.1.3.5), encoded by gpa:GPA_27650 or emt:CPZ25_019350 or emt:CPZ25_017185 or tpy:CQ11_07480 or emt:CPZ25_014430.
- H2O + Adenosine ⇌ Adenine + beta-D-Ribofuranose in the cytosol. N-Ribosyladenine Ribohydrolase (EC 3.2.2.1, 3.2.2.7), encoded by emt:CPZ25_003450.
- PRPP + Adenine → PPi + AMP + H+ in the cytosol. ADENPRIBOSYLTRAN-RXN (EC 2.4.2.7, 2.4.2.8), encoded by emt:CPZ25_009150 or emt:CPZ25_019115 or syf:Synpcc7942_2454.
- H2O + AMP ⇌ alpha-D-Ribose 5-phosphate + Adenine in the cytosol. Amp Phosphoribohydrolase (EC 3.2.2.4), no gene assigned.
- H2O + Inosine ⇌ HYXN + beta-D-Ribofuranose in the cytosol. Inosinase (EC 3.2.2.1, 3.2.2.2), encoded by emt:CPZ25_003450.
- H2O + NAD + HYXN ⇌ NADH + H+ + XAN in the cytosol. Hypoxanthine:Nad+ Oxidoreductase (EC 1.17.1.4), encoded by mta:Moth_1999 or bsu:BSU32510 or azl:AZL_c04690.
- H2O + Xanthosine ⇌ D-Ribose + XAN in the cytosol. RXN0-363 (EC 3.2.2.1, 3.2.2.8), encoded by emt:CPZ25_003450.
- H2O + NAD + XAN ⇌ Urate + NADH + H+ in the cytosol. Xanthine Dehydrogenase (EC 1.1.1.204, 1.17.1.4), encoded by mta:Moth_1999 or bsu:BSU32510 or azl:AZL_c04690.
- NADH + O2 + H+ + Urate → 5-Hydroxyisourate + H2O + NAD in the cytosol. Urate,Nadh:Oxygen Oxidoreductase (5-Hydroxyisourate Forming) (EC 1.14.13.113), encoded by kgy:EHF36_08190.
- PRPP + XAN → PPi + H+ + XMP in the cytosol. Xmp:Pyrophosphate Phosphoribosyltransferase (EC 2.4.2.22, 2.4.2.8), encoded by llm:llmg_1346 or emt:CPZ25_009150 or emt:CPZ25_016965.
- XMP + H2O → Xanthosine + Phosphate in the cytosol. Xanthosine 5'-Phosphate Phosphohydrolase (EC 3.1.3.5), encoded by gpa:GPA_27650 or emt:CPZ25_019350 or emt:CPZ25_017185 or tpy:CQ11_07480 or emt:CPZ25_014430.
- ATP + NH3 + XMP → PPi + AMP + 3 H+ + GMP in the cytosol. Gmp Synthetase (EC 6.3.4.1, 6.3.5.2), encoded by emt:CPZ25_008575 or chv:CHELV3228_0390 or emt:CPZ25_011430.
- GMP + H2O ⇌ Guanosine + Phosphate in the cytosol. 5'-AMP nucleotidase (EC 3.1.3.5), encoded by gpa:GPA_27650 or emt:CPZ25_019350 or emt:CPZ25_017185 or tpy:CQ11_07480 or emt:CPZ25_014430.
- H2O + Guanosine ⇌ Guanine + beta-D-Ribofuranose in the cytosol. Guanosine ribohydrolase (EC 3.2.2.1), encoded by emt:CPZ25_003450.
- PRPP + Guanine → PPi + H+ + GMP in the cytosol. Diphosphate 5-Phospho-Alpha-D-Ribosyltransferase (EC 2.4.2.22, 2.4.2.7, 2.4.2.8), encoded by llm:llmg_1346 or emt:CPZ25_009150 or emt:CPZ25_019115 or emt:CPZ25_016965 or syf:Synpcc7942_2454.
- ATP + H+ + GMP ⇌ ADP + GDP in the cytosol. Guanylate Kinase (EC 2.7.4.8), encoded by btg:BTB_502p06140 or emt:CPZ25_006720.
- H2O + ATP + L-Glutamine + XMP → PPi + AMP + L-Glutamate + 3 H+ + GMP in the cytosol. GMP synthase (EC 6.3.5.2), encoded by emt:CPZ25_008575 or chv:CHELV3228_0390 or emt:CPZ25_011430.
- H2O + NAD + IMP ⇌ NADH + H+ + XMP in the cytosol. IMP dehydrogenase (EC 1.1.1.205), encoded by emt:CPZ25_008460 or hru:Halru_1468.
- PRPP + HYXN → PPi + H+ + IMP in the cytosol. Hypoxanthine Phosphoribosyltransferase (EC 2.4.2.8), encoded by emt:CPZ25_009150.
- H2O + IMP ⇌ Inosine + Phosphate in the cytosol. 5'-AMP nucleotidase (EC 3.1.3.5, 3.1.3.99), encoded by gpa:GPA_27650 or emt:CPZ25_019350 or emt:CPZ25_017185 or tpy:CQ11_07480 or emt:CPZ25_014430.
- GTP + L-Aspartate + IMP → Adenylosuccinate + Phosphate + GDP + 2 H+ in the cytosol. ADENYLOSUCCINATE-SYNTHASE-RXN (EC 6.3.4.4), encoded by emt:CPZ25_009875.
- Adenylosuccinate ⇌ AMP + Fumarate in the cytosol. 6-N-(1,2-dicarboxyethyl)AMP AMP-lyase (EC 4.3.2.2), encoded by emt:CPZ25_008165.
- SAICAR ⇌ Fumarate + AICAR in the cytosol. 6-N-(1,2-Dicarboxyethyl)Amp Amp-Lyase (EC 4.3.2.2), encoded by emt:CPZ25_008165.
- AICAR + 10-Formyltetrahydrofolate ⇌ FAICAR + Tetrahydrofolate in the cytosol. 10-Formyltetrahydrofolate:5'-phosphoribosyl-5-amino-4- (EC 2.1.2.3), encoded by emt:CPZ25_008235.
- 10-Formyltetrahydrofolate + GAR ⇌ H+ + Tetrahydrofolate + N-Formyl-GAR in the cytosol. Phosphoribosylglycinamide Formyltransferase (EC 2.1.2.2), encoded by emt:CPZ25_008240.
- N-Formyl-GAR + H2O + ATP + L-Glutamine → ADP + Phosphate + L-Glutamate + H+ + 5'-Phosphoribosylformylglycinamidine in the cytosol. Phosphoribosylformylglycinamidine Synthase (EC 6.3.5.3), encoded by emt:CPZ25_008265 or hco:LOKO_01542.
- 5'-Phosphoribosylformylglycinamidine + ATP ⇌ AIR + ADP + Phosphate + H+ in the cytosol. Phosphoribosylformylglycinamidine Cyclo-Ligase (EC 6.3.3.1), encoded by bpro:PMF13cell1_05378 or emt:CPZ25_008245 or clt:CM240_2724.
- FAICAR → IMP + H2O in the cytosol. IMP 1,2-hydrolase (decyclizing) (EC 2.1.2.3, 3.5.4.10), encoded by emt:CPZ25_008235.
- dAMP + H2O → Deoxyadenosine + Phosphate in the cytosol. 2'-Deoxyadenosine 5'-monophosphate phosphohydrolase (EC 3.1.3.5), encoded by gpa:GPA_27650 or emt:CPZ25_019350 or emt:CPZ25_017185 or tpy:CQ11_07480 or emt:CPZ25_014430.
- ATP → PPi + H+ + cAMP in the cytosol. Adenylate Cyclase, Nucleus (EC 4.6.1.1), encoded by rga:RGR602_CH00817 or lfs:HFV01_24045 or oac:Oscil6304_4176 or dba:Dbac_0632 or ter:Tery_3412 or rrs:RoseRS_2694 or beba:BWI17_07395 or dwd:DSCW_13720 or len:LEP3755_10520 or bof:FQV39_14950 or dvm:DvMF_1407 or tpi:TREPR_2067 or arp:NIES39_E02730 or swi:Swit_1235 or rbm:TEF_07415 or aba:Acid345_2395 or rhl:LPU83_pLPU83d0820 or ccx:COCOR_07987 or slr:L21SP2_2607 or halc:EY643_03180 or ock:EXM22_17505 or dfe:Dfer_0962.
- cAMP + H2O → AMP + H+ in the cytosol. Adenosine 3',5'-Phosphate 5'-Nucleotidohydrolase, Nucleus (EC 3.1.4.17, 3.1.4.53), encoded by ccoh:SAMEA4530647_0482 or nga:Ngar_c25140 or emt:CPZ25_012560 or fsy:FsymDg_3445.
- GTP → cGMP + PPi + H+ in the cytosol. Guanylate Cyclase, Nucleus (EC 4.6.1.1, 4.6.1.2), encoded by rga:RGR602_CH00817 or lfs:HFV01_24045 or oac:Oscil6304_4176 or dba:Dbac_0632 or ter:Tery_3412 or rrs:RoseRS_2694 or beba:BWI17_07395 or dwd:DSCW_13720 or len:LEP3755_10520 or bof:FQV39_14950 or dvm:DvMF_1407 or tpi:TREPR_2067 or arp:NIES39_E02730 or swi:Swit_1235 or rbm:TEF_07415 or aba:Acid345_2395 or rhl:LPU83_pLPU83d0820 or ccx:COCOR_07987 or slr:L21SP2_2607 or halc:EY643_03180 or ock:EXM22_17505 or dfe:Dfer_0962.
- Ureidoglycine + H2O → Ureidoglycolate + NH3 in the cytosol. Ureidoglycine Aminohydrolase (EC 3.5.3.-, 3.5.3.26), encoded by gps:C427_4927.
- dITP + H2O → dIMP + PPi + 2 H+ in the cytosol. 2'-Deoxyinosine-5'-triphosphate pyrophosphohydrolase (EC 3.6.1.-, 3.6.1.19), encoded by emt:CPZ25_017590 or ntr:B0W44_04475 or cst:CLOST_0588.
- XTP + H2O → PPi + 2 H+ + XMP in the cytosol. XTP pyrophosphohydrolase (EC 3.6.1.-, 3.6.1.19, 3.6.1.66), encoded by emt:CPZ25_017590 or ntr:B0W44_04475 or cst:CLOST_0588.
- H2O + GTP → PPi + 2 H+ + GMP in the cytosol. GTP diphosphohydrolase (diphosphate-forming) (EC 3.6.1.19, 3.6.1.8), encoded by emt:CPZ25_017590 or ntr:B0W44_04475 or cst:CLOST_0588 or vas:GT360_02625.
- ITP + H2O → PPi + 2 H+ + IMP in the cytosol. Inosine 5'-triphosphate pyrophosphohydrolase (EC 3.6.1.-, 3.6.1.19, 3.6.1.8), encoded by emt:CPZ25_017590 or ntr:B0W44_04475 or cst:CLOST_0588 or vas:GT360_02625.
- ADP + 2 H+ + Carbamoylphosphate → ATP + CO2 + NH3 in the cytosol. ATP:carbamate phosphotransferase (EC 2.7.2.2), encoded by emt:CPZ25_004550.
- H2O + ATP → ADP + Phosphate + H+ in the cytosol. 3.6.4.9-RXN (EC 3.6.1.15, 3.6.1.3, 3.6.1.5), encoded by aft:BBF96_01750 or emt:CPZ25_010750 or carg:RSJ17_13455 or emt:CPZ25_004600 or saf:SULAZ_1426 or eke:EK0264_06570 or cdo:CDOO_12910 or acac:EYQ97_08600 or ccm:Ccan_18410 or aaxa:NCTC10138_00241 or buy:D8S85_03735 or ccb:Clocel_1523 or cmq:B840_02390 or emt:CPZ25_012770 or vas:GT360_02625 or dvl:Dvul_0060.
- APS + PPi → Sulfate + ATP in the cytosol. Sulfate Adenylyltransferase (EC 2.7.7.4), encoded by brk:CWS35_01960 or ksc:CD178_02331 or gbm:Gbem_1629 or nio:NITINOP_1277 or goh:B932_1238 or rer:RER_01260 or rpe:RPE_1761 or brq:CIT40_27720.
- ATP + APS ⇌ 3-phosphoadenylylsulfate + ADP + H+ in the cytosol. Adenylylsulfate Kinase (EC 2.7.1.25), encoded by brk:CWS35_01960 or ksc:CD178_02331 or nio:NITINOP_1277 or goh:B932_1238 or rer:RER_01260 or rpe:RPE_1761 or brq:CIT40_27720.
- 5'-Phosphoribosyl-4-carboxy-5-aminoimidazole → 5-phosphoribosyl-5-carboxyaminoimidazole + H+ in the cytosol. 5-carboxyamino-1-(5-phospho-D-ribosyl)imidazole carboxymutase (EC 5.4.99.18), encoded by mez:Mtc_0528 or mev:Metev_1644 or elm:ELI_1198 or msub:BK009_08995.
- H2O + L-Glutamine + PRPP → 5-Phosphoribosylamine + PPi + L-Glutamate + H+ in the cytosol. Glutamine Ribosylpyrophosphate 5-Phosphate Amidotransferase (EC 2.4.2.14), encoded by emt:CPZ25_004820 or lbu:LBUL_1334 or aar:Acear_2313 or emt:CPZ25_008250.
- ATP + Glycine + 5-Phosphoribosylamine → GAR + ADP + Phosphate + H+ in the cytosol. Phosphoribosylglycinamide Synthetase (EC 6.3.4.13), encoded by emt:CPZ25_008230.
- ATP + APS → AppppA + Sulfate + H+ in the cytosol. APS:ATP adenylyltransferase (EC 2.7.7.53), encoded by bcv:Bcav_1499.
- ATP + ADP → Phosphate + H+ + AppppA in the cytosol. ADP:ATP adenylyltransferase (EC 2.7.7.53), encoded by bcv:Bcav_1499.
- ATP + L-Aspartate + 5'-Phosphoribosyl-4-carboxy-5-aminoimidazole → SAICAR + ADP + Phosphate + 2 H+ in the cytosol. Phosphoribosylaminoimidazole-Succinocarboxamide Synthetase (EC 6.3.2.6), encoded by elm:ELI_1199.
- 2',3'-Cyclic GMP + H2O ⇌ Gp + H+ in the cytosol. 2',3'-Cyclic GMP 3'-nucleotidohydrolase (EC 3.1.4.16), encoded by actt:DDD63_09430.
- H2O + Gp → Phosphate + Guanosine in the cytosol. 3'-nucleotidase (GMP) (EC 3.1.3.6), encoded by actt:DDD63_09430.
- 2',3'-Cyclic AMP + H2O ⇌ 3'-AMP + H+ in the cytosol. 2',3'-Cyclic AMP 3'-nucleotidohydrolase (EC 3.1.4.16), encoded by actt:DDD63_09430.
- H2O + 3'-AMP → Phosphate + Adenosine in the cytosol. 3'-Adenosine monophosphate phosphohydrolase (EC 3.1.3.6), encoded by actt:DDD63_09430.
- ADPribose + H2O → AMP + 2 H+ + ribose-5-phosphate in the cytosol. Adp-Ribose Pyrophosphatase (EC 3.6.1.-, 3.6.1.13, 3.6.1.21), encoded by mla:Mlab_0185 or emt:CPZ25_004885.
- ATP + GTP ⇌ AMP + 2 H+ + Guanosine 5'-triphosphate,3'-diphosphate in the cytosol. Gtp Diphosphokinase (EC 2.7.6.5), encoded by emt:CPZ25_018245 or emt:CPZ25_000245 or emt:CPZ25_019120.
- Guanosine 5'-triphosphate,3'-diphosphate + H2O → Guanosine 3',5'-bis(diphosphate) + Phosphate + H+ in the cytosol. Guanosine-5'-Triphosphate,3'-Diphosphate Pyrophosphatase (EC 3.6.1.11, 3.6.1.40), encoded by tav:G4V39_10830 or emt:CPZ25_014475 or emt:CPZ25_009185 or emt:CPZ25_014485.
- H2O + Guanosine 3',5'-bis(diphosphate) → PPi + GDP in the cytosol. Guanosine-3',5'-bis(diphosphate) 3'-pyrophosphohydrolase (EC 3.1.7.2), encoded by emt:CPZ25_005170 or ral:Rumal_2551 or emt:CPZ25_019120.
- 5-Amino-4-imidazolecarboxyamide + PRPP → AICAR + PPi + H+ in the cytosol. 1-(5'-Phosphoribosyl)-5-Amino-4-Imidazolecarboxamide:Pyrophosphate Phosphoribosyltransferase (EC 2.4.2.7), encoded by emt:CPZ25_019115 or syf:Synpcc7942_2454.
- GDP + trdrd ⇌ H2O + dGDP + trdox in the cytosol. 2'-Deoxyguanosine 5'-diphosphate:oxidized-thioredoxin (EC 1.17.4.1), encoded by mkr:MKOR_38700 or emt:CPZ25_002855.
- ATP + H+ + dGMP ⇌ dGDP + ADP in the cytosol. Dgmp Phosphotransferase (EC 2.7.4.12, 2.7.4.8), encoded by btg:BTB_502p06140 or emt:CPZ25_006720.
- Phosphoenolpyruvate + H+ + dGDP ⇌ Pyruvate + dGTP in the cytosol. dATP:pyruvate O2-phosphotransferase (EC 2.7.1.40), encoded by emt:CPZ25_007780.
- GDP + Phosphoenolpyruvate + H+ ⇌ Pyruvate + GTP in the cytosol. GTP:pyruvate 2-O-phosphotransferase (EC 2.7.1.40), encoded by emt:CPZ25_007780.
- Phosphoenolpyruvate + H+ + dADP ⇌ Pyruvate + dATP in the cytosol. dATP:pyruvate 2-O-phosphotransferase (EC 2.7.1.40), encoded by emt:CPZ25_007780.
- dGTP + H2O → PPi + 2 H+ + dGMP in the cytosol. 2'-Deoxyguanosine 5'-triphosphate diphosphohydrolase (EC 3.6.1.-, 3.6.1.19), encoded by emt:CPZ25_017590 or ntr:B0W44_04475 or cst:CLOST_0588.
- dGMP + H2O → Deoxyguanosine + Phosphate in the cytosol. 2'-Deoxyguanosine 5'-monophosphate phosphohydrolase (EC 3.1.3.5), encoded by gpa:GPA_27650 or emt:CPZ25_019350 or emt:CPZ25_017185 or tpy:CQ11_07480 or emt:CPZ25_014430.
- H2O + dGTP ⇌ Triphosphate + Deoxyguanosine + H+ in the cytosol. dGTP triphosphohydrolase (EC 3.1.5.1), encoded by emt:CPZ25_013960 or cser:CCO03_16150.
- ADP + trdrd ⇌ H2O + dADP + trdox in the cytosol. 2'-Deoxyadenosine 5'-diphosphate:oxidized-thioredoxin (EC 1.17.4.1), encoded by mkr:MKOR_38700 or emt:CPZ25_002855.
- ATP + H+ + dAMP ⇌ ADP + dADP in the cytosol. Atp:Damp Phosphotransferase (EC 2.7.4.11, 2.7.4.3), encoded by emt:CPZ25_010400.
- ATP + AMP + H+ ⇌ 2 ADP in the cytosol. Adenylokinase (EC 2.7.4.3), encoded by emt:CPZ25_010400.
- H2O + ATP → PPi + AMP + 2 H+ in the cytosol. ATP Pyrophosphatase (EC 3.6.1.8), encoded by vas:GT360_02625.
- (S)-(+)-allantoin + H2O → Allantoate + H+ in the cytosol. Allantoinase (EC 3.5.2.5), encoded by ngf:FRF71_11125.